Pyridoxine 5'-phosphate biosynthesis in Piprites chloris

Class: Cofactor biosynthesis. Proteins placed by automatic annotation (unreviewed entries).

Sub-pathway: pyridoxine 5'-phosphate from D-erythrose 4-phosphate
Step 3 of 5: phosphoserine transaminase (EC 2.6.1.52). Genes: Psat1 (PIPCHL_R10157, A0A7L0J354)
  O-phospho-L-serine + 2-oxoglutarate = 3-phosphooxypyruvate + L-glutamate [RHEA:14329]
